Beta-alanine metabolism in Bacillus infantis NRRL B 14911
Subsystem of AGORA2 Bacillus infantis NRRL B 14911, a genome-scale metabolic model of Bacillus infantis NRRL B 14911, version 2.01. It holds 4 reactions and 12 genes.

1. Aminobutyraldehyde Dehydrogenase, EC 1.2.1.-, 1.2.1.19, 1.2.1.3
   4-Aminobutanal + H2O + NAD+ => 4-Aminobutanoate + 2 H+ + NADH  (cytosol)
   Genes: (g.210869.CDS.2959 or g.210869.CDS.170 or g.210869.CDS.3707 or g.210869.CDS.4079 or g.210869.CDS.218 or g.210869.CDS.2698 or g.210869.CDS.2829 or g.210869.CDS.158) or g.210869.CDS.2225
   Rhea 19108; KEGG R02549; MetaNetX MNXR95191

2. 4-Aminobutyraldehyde:nad[c]+ oxidoreductase, EC 1.2.1.3
   4-Aminobutanal + H2O + NADP+ <=> 4-Aminobutanoate + 2 H+ + NADPH  (cytosol)
   Genes: g.210869.CDS.3707 or g.210869.CDS.4079 or g.210869.CDS.2959 or g.210869.CDS.170 or g.210869.CDS.158 or g.210869.CDS.2829 or g.210869.CDS.2698 or g.210869.CDS.218
   MetaNetX MNXR14923

3. Aspartate 1-Decarboxylase, EC 4.1.1.11, 4.1.1.15
   L-aspartate + H+ => beta-alanine + CO2  (cytosol)
   Genes: g.210869.CDS.3308 or (g.210869.CDS.1735 or g.210869.CDS.324)
   Rhea 19500; KEGG R00489; MetaNetX MNXR96077

4. Beta-Aminopropion Aldehyde:NAD+ Oxidoreductase
   beta-Aminopropion aldehyde + H2O + NAD+ => beta-alanine + 2 H+ + NADH  (cytosol)
   Genes: g.210869.CDS.3707 or g.210869.CDS.4079 or g.210869.CDS.170 or g.210869.CDS.2959 or g.210869.CDS.158 or g.210869.CDS.2829 or g.210869.CDS.2698 or g.210869.CDS.218
   MetaNetX MNXR95891

Genes: g.210869.CDS.2959, g.210869.CDS.170, g.210869.CDS.3707, g.210869.CDS.4079, g.210869.CDS.218, g.210869.CDS.2698, g.210869.CDS.2829, g.210869.CDS.158, g.210869.CDS.2225, g.210869.CDS.3308, g.210869.CDS.1735, g.210869.CDS.324